# Lipoic acid metabolism - Candidatus Mycobacterium methanotrophicum
KEGG pathway mmeh00785
Organism: Candidatus Mycobacterium methanotrophicum (Prokaryotes > Bacteria > Actinomycetota > Mycobacterium)
Projected from a reference pathway through KEGG orthologs, so not all of it need apply to this organism.
Only part of this genome's gene assignments is listed here.
Class: Metabolism > Metabolism of cofactors and vitamins

Lipoic acid biosynthesis, plants and bacteria, octanoyl-ACP => dihydrolipoyl-E2/H (module M00881, complete in this genome):
1. Octanoyl-[acp] => [Lipoyl-carrier protein E2]-N6-octanoyl-L-lysine. Octanoyl-[acp] + Lipoyl-carrier protein E2 <=> [Lipoyl-carrier protein E2]-N6-octanoyl-L-lysine + Acyl-carrier protein (R12427, EC 2.3.1.181). Catalysed by lipoyl(octanoyl) transferase: lipB (M5I08_14065).
2. [Lipoyl-carrier protein E2]-N6-octanoyl-L-lysine => Enzyme N6-(dihydrolipoyl)lysine. [Lipoyl-carrier protein E2]-N6-octanoyl-L-lysine + [Fe-S] cluster scaffold protein carrying a [4Fe-4S]2+ cluster + 2 S-Adenosyl-L-methionine + 2 Reduced [2Fe-2S] ferredoxin + 8 H+ <=> Enzyme N6-(dihydrolipoyl)lysine + [Fe-S] cluster scaffold protein + 2 Hydrogen sulfide + 4 Fe2+ + 2 L-Methionine + 2 5'-Deoxyadenosine + 2 Oxidized [2Fe-2S] ferredoxin (R12423, EC 2.8.1.8). Catalysed by lipoyl synthase: lipA (M5I08_14070).
3. From the substrate of step 1: Octanoyl-[acp] => [Glycine cleavage system H]-N6-octanoyl-L-lysine. Octanoyl-[acp] + Glycine cleavage system H <=> [Glycine cleavage system H]-N6-octanoyl-L-lysine + Acyl-carrier protein (R12428, EC 2.3.1.181). Catalysed by lipoyl(octanoyl) transferase: lipB.
4. [Glycine cleavage system H]-N6-octanoyl-L-lysine => Dihydrolipoylprotein. [Glycine cleavage system H]-N6-octanoyl-L-lysine + [Fe-S] cluster scaffold protein carrying a [4Fe-4S]2+ cluster + 2 S-Adenosyl-L-methionine + 2 Reduced [2Fe-2S] ferredoxin + 8 H+ <=> Dihydrolipoylprotein + [Fe-S] cluster scaffold protein + 2 Hydrogen sulfide + 4 Fe2+ + 2 L-Methionine + 2 5'-Deoxyadenosine + 2 Oxidized [2Fe-2S] ferredoxin (R12424, EC 2.8.1.8). Catalysed by lipoyl synthase: lipA.

Pyruvate oxidation, pyruvate => acetyl-CoA (module M00307, complete in this genome):
1. Pyruvate + Thiamin diphosphate => 2-(alpha-Hydroxyethyl)thiamine diphosphate. Pyruvate + Thiamin diphosphate <=> 2-(alpha-Hydroxyethyl)thiamine diphosphate + CO2 (R00014, EC 1.2.4.1). Catalysed by pyruvate dehydrogenase E1 component: aceE (M5I08_12065).
2. 2-(alpha-Hydroxyethyl)thiamine diphosphate + Enzyme N6-(lipoyl)lysine <=> [Dihydrolipoyllysine-residue acetyltransferase] S-acetyldihydrolipoyllysine + Thiamin diphosphate (R03270, EC 1.2.4.1). Catalysed by pyruvate dehydrogenase E1 component: aceE.
3. [Dihydrolipoyllysine-residue acetyltransferase] S-acetyldihydrolipoyllysine => Acetyl-CoA + Enzyme N6-(dihydrolipoyl)lysine. Acetyl-CoA + Enzyme N6-(dihydrolipoyl)lysine <=> CoA + [Dihydrolipoyllysine-residue acetyltransferase] S-acetyldihydrolipoyllysine (R02569, EC 2.3.1.12). Catalysed by pyruvate dehydrogenase E2 component (dihydrolipoyllysine-residue acetyltransferase): sucB (M5I08_14055).
Alternative to steps 1-3: Pyruvate => Acetyl-CoA. Pyruvate + CoA + NAD+ <=> Acetyl-CoA + CO2 + NADH + H+ (R00209, EC 1.2.1.104). Catalysed by pyruvate dehydrogenase E1 component: aceE; pyruvate dehydrogenase E2 component (dihydrolipoyllysine-residue acetyltransferase): sucB. Alternatively: 2 Reduced ferredoxin + Acetyl-CoA + CO2 + 2 H+ <=> 2 Oxidized ferredoxin + Pyruvate + CoA (R01196, EC 1.2.7.1). Catalysed by pyruvate-ferredoxin/flavodoxin oxidoreductase: nifJ (M5I08_10370). Alternatively: Pyruvate + CoA + Oxidized flavodoxin <=> Acetyl-CoA + CO2 + Reduced flavodoxin (R10866, EC 1.2.8.1). Catalysed by pyruvate-ferredoxin/flavodoxin oxidoreductase: nifJ.
4. Enzyme N6-(dihydrolipoyl)lysine <=> Enzyme N6-(lipoyl)lysine. Reaction R07618.

Glycine cleavage system (module M00621, partly present):
1. Glycine + Lipoylprotein <=> [Protein]-S8-aminomethyldihydrolipoyllysine + CO2 (R03425, EC 1.4.4.2). Catalysed by glycine cleavage system P protein (glycine dehydrogenase): gcvP (M5I08_16740).
2. [Protein]-S8-aminomethyldihydrolipoyllysine + Tetrahydrofolate <=> Dihydrolipoylprotein + 5,10-Methylenetetrahydrofolate + Ammonia (R04125, EC 2.1.2.10). Catalysed by glycine cleavage system T protein (aminomethyltransferase): gcvT (M5I08_14005).
3. Dihydrolipoylprotein <=> Lipoylprotein. Reaction R03815.
4. From the substrate of step 2: Glycine + Tetrahydrofolate => Ammonia + 5,10-Methylenetetrahydrofolate. Glycine + Tetrahydrofolate + NAD+ <=> 5,10-Methylenetetrahydrofolate + Ammonia + CO2 + NADH + H+ (R01221, EC 1.4.1.27). Catalysed by glycine cleavage system P protein (glycine dehydrogenase): gcvP; glycine cleavage system T protein (aminomethyltransferase): gcvT; glycine cleavage system H protein: gcvH (M5I08_16765).

Further reactions:
Links Thiamin diphosphate + 3-Methyl-2-oxobutanoic acid and 2-Methyl-1-hydroxypropyl-ThPP. 3-Methyl-2-oxobutanoic acid + Thiamin diphosphate <=> 2-Methyl-1-hydroxypropyl-ThPP + CO2 (R07599, EC 1.2.4.4). Catalysed by 2-oxoisovalerate dehydrogenase E1 component subunit alpha: pdhA (M5I08_10950); 2-oxoisovalerate dehydrogenase E1 component subunit beta: bkdB (M5I08_10955).
Links 2-Methyl-1-hydroxypropyl-ThPP + Enzyme N6-(lipoyl)lysine and Thiamin diphosphate + [Dihydrolipoyllysine-residue (2-methylpropanoyl)transferase] S-(2-methylpropanoyl)dihydrolipoyllysine. 2-Methyl-1-hydroxypropyl-ThPP + Enzyme N6-(lipoyl)lysine <=> [Dihydrolipoyllysine-residue (2-methylpropanoyl)transferase] S-(2-methylpropanoyl)dihydrolipoyllysine + Thiamin diphosphate (R07600, EC 1.2.4.4). Catalysed by 2-oxoisovalerate dehydrogenase E1 component subunit alpha: pdhA; 2-oxoisovalerate dehydrogenase E1 component subunit beta: bkdB.
Links Thiamin diphosphate + 4-Methyl-2-oxopentanoate and 3-Methyl-1-hydroxybutyl-ThPP. 4-Methyl-2-oxopentanoate + Thiamin diphosphate <=> 3-Methyl-1-hydroxybutyl-ThPP + CO2 (R07601, EC 1.2.4.4). Catalysed by 2-oxoisovalerate dehydrogenase E1 component subunit alpha: pdhA; 2-oxoisovalerate dehydrogenase E1 component subunit beta: bkdB.
Links 3-Methyl-1-hydroxybutyl-ThPP + Enzyme N6-(lipoyl)lysine and Thiamin diphosphate + [Dihydrolipoyllysine-residue (2-methylpropanoyl)transferase] S-(3-methylbutanoyl)dihydrolipoyllysine. 3-Methyl-1-hydroxybutyl-ThPP + Enzyme N6-(lipoyl)lysine <=> [Dihydrolipoyllysine-residue (2-methylpropanoyl)transferase] S-(3-methylbutanoyl)dihydrolipoyllysine + Thiamin diphosphate (R07602, EC 1.2.4.4). Catalysed by 2-oxoisovalerate dehydrogenase E1 component subunit alpha: pdhA; 2-oxoisovalerate dehydrogenase E1 component subunit beta: bkdB.
Links Thiamin diphosphate + (S)-3-Methyl-2-oxopentanoic acid and 2-Methyl-1-hydroxybutyl-ThPP. (S)-3-Methyl-2-oxopentanoic acid + Thiamin diphosphate <=> 2-Methyl-1-hydroxybutyl-ThPP + CO2 (R07603, EC 1.2.4.4). Catalysed by 2-oxoisovalerate dehydrogenase E1 component subunit alpha: pdhA; 2-oxoisovalerate dehydrogenase E1 component subunit beta: bkdB.
Links 2-Methyl-1-hydroxybutyl-ThPP + Enzyme N6-(lipoyl)lysine and Thiamin diphosphate + [Dihydrolipoyllysine-residue (2-methylpropanoyl)transferase] S-(2-methylbutanoyl)dihydrolipoyllysine. 2-Methyl-1-hydroxybutyl-ThPP + Enzyme N6-(lipoyl)lysine <=> [Dihydrolipoyllysine-residue (2-methylpropanoyl)transferase] S-(2-methylbutanoyl)dihydrolipoyllysine + Thiamin diphosphate (R07604, EC 1.2.4.4). Catalysed by 2-oxoisovalerate dehydrogenase E1 component subunit alpha: pdhA; 2-oxoisovalerate dehydrogenase E1 component subunit beta: bkdB.

Modules complete in this genome:
Pyruvate oxidation, pyruvate => acetyl-CoA (M00307)
Lipoic acid biosynthesis, plants and bacteria, octanoyl-ACP => dihydrolipoyl-E2/H (M00881)
